Organism: Trinickia soli. Proteins placed by automatic annotation (unreviewed entries).

Sub-pathway: prephenate from chorismate
Step 1 of 1: chorismate mutase (EC 5.4.99.5). Genes: C0Z19_23280 (A0A2N7VM62), C0Z19_04270 (A0A2N7WC65)
  chorismate = prephenate [RHEA:13897]
Step 1 of 1: chorismate mutase (EC 5.4.99.5); prephenate dehydratase (EC 4.2.1.51). Genes: C0Z19_12755 (A0A2N7W5K0)
  chorismate = prephenate [RHEA:13897]
  prephenate + H(+) = 3-phenylpyruvate + CO2 + H2O [RHEA:21648]

Pathway: prephenate biosynthesis (metabolic intermediate biosynthesis) in Trinickia soli.
